Pyruvate metabolism - Wolbachia pipientis
KEGG pathway wpp00620
Organism: Wolbachia pipientis (Prokaryotes > Bacteria > Alphaproteobacteria > Wolbachia)
Genes are placed on KEGG's reference pathway by orthology. The organism may not use every step.
Class: Metabolism > Carbohydrate metabolism

Pyruvate oxidation, pyruvate => acetyl-CoA (module M00307, complete in this genome)
(1) Pyruvate + Thiamin diphosphate => 2-(alpha-Hydroxyethyl)thiamine diphosphate. Pyruvate + Thiamin diphosphate <=> 2-(alpha-Hydroxyethyl)thiamine diphosphate + CO2 (R00014, EC 1.2.4.1). Catalysed by pyruvate dehydrogenase E1 component subunit alpha: pdhA (DEJ70_03760); pyruvate dehydrogenase E1 component subunit beta: DEJ70_04440.
(2) 2-(alpha-Hydroxyethyl)thiamine diphosphate + Enzyme N6-(lipoyl)lysine <=> [Dihydrolipoyllysine-residue acetyltransferase] S-acetyldihydrolipoyllysine + Thiamin diphosphate (R03270, EC 1.2.4.1). Catalysed by pyruvate dehydrogenase E1 component subunit alpha: pdhA; pyruvate dehydrogenase E1 component subunit beta: DEJ70_04440.
(3) [Dihydrolipoyllysine-residue acetyltransferase] S-acetyldihydrolipoyllysine <=> Acetyl-CoA + Enzyme N6-(dihydrolipoyl)lysine. Acetyl-CoA + Enzyme N6-(dihydrolipoyl)lysine <=> CoA + [Dihydrolipoyllysine-residue acetyltransferase] S-acetyldihydrolipoyllysine (R02569, EC 2.3.1.12). Catalysed by pyruvate dehydrogenase E2 component (dihydrolipoyllysine-residue acetyltransferase): DEJ70_02535.
- Alternative to steps 1-3: Pyruvate => Acetyl-CoA. Pyruvate + CoA + NAD+ <=> Acetyl-CoA + CO2 + NADH + H+ (R00209, EC 1.2.1.104). Catalysed by pyruvate dehydrogenase E1 component subunit alpha: pdhA; pyruvate dehydrogenase E1 component subunit beta: DEJ70_04440; dihydrolipoyl dehydrogenase: lpdA (DEJ70_02400), lpdA (DEJ70_03785); pyruvate dehydrogenase E2 component (dihydrolipoyllysine-residue acetyltransferase): DEJ70_02535.
(4) Enzyme N6-(dihydrolipoyl)lysine <=> Enzyme N6-(lipoyl)lysine. Enzyme N6-(dihydrolipoyl)lysine + NAD+ <=> Enzyme N6-(lipoyl)lysine + NADH + H+ (R07618, EC 1.8.1.4). Catalysed by dihydrolipoyl dehydrogenase: lpdA.

CAM (Crassulacean acid metabolism), light (module M00169, complete in this genome)
(1) (S)-Malate <=> Pyruvate + CO2. (S)-Malate + NADP+ <=> Pyruvate + CO2 + NADPH + H+ (R00216, EC 1.1.1.40). Catalysed by malate dehydrogenase (oxaloacetate-decarboxylating)(NADP+): DEJ70_04790.
(2) Pyruvate <=> Phosphoenolpyruvate. ATP + Pyruvate + Orthophosphate <=> AMP + Phosphoenolpyruvate + Diphosphate (R00206, EC 2.7.9.1). Catalysed by pyruvate, orthophosphate dikinase: DEJ70_04850.

Further reactions
- Oxaloacetate <=> (S)-Malate. (S)-Malate + NAD+ <=> Oxaloacetate + NADH + H+ (R00342, EC 1.1.1.37). Catalysed by malate dehydrogenase: mdh (DEJ70_00325).
- (S)-Malate <=> Fumarate. (S)-Malate <=> Fumarate + H2O (R01082, EC 4.2.1.2). Catalysed by fumarate hydratase, class II: fumC (DEJ70_04250).
- Acetaldehyde <=> Acetate. Acetaldehyde + NAD+ + H2O <=> Acetate + NADH + H+ (R00710, EC 1.2.1.3). Catalysed by aldehyde dehydrogenase (NAD+): DEJ70_00305.

Modules complete in this genome
- Pyruvate oxidation, pyruvate => acetyl-CoA (M00307)
- CAM (Crassulacean acid metabolism), light (M00169)
